# Predicted complex CTTNBP2-CTTNBP2NL-FGFR1OP2-FILIP1 and others
Organism: Homo sapiens
Complex Portal accession: CPX-23482

Components:
- STRN (Striatin, UniProt O43815)
- MAP4K4 (Mitogen-activated protein kinase kinase kinase kinase 4, UniProt O95819)
- STRN3 (Striatin-3, UniProt Q13033)
- SLMAP (Sarcolemmal membrane-associated protein, UniProt Q14BN4)
- STRIP1 (Striatin-interacting protein 1, UniProt Q5VSL9)
- FILIP1 (Filamin-A-interacting protein 1, UniProt Q7Z7B0)
- PGCKA1 (PDCD10 and GCKIII kinases-associated protein 1, UniProt Q8IY42)
- MINK1 (Misshapen-like kinase 1, UniProt Q8N4C8)
- CTTNBP2 (Cortactin-binding protein 2, UniProt Q8WZ74)
- SIKE1 (Suppressor of IKBKE 1, UniProt Q9BRV8)
- PDCD10 (Programmed cell death protein 10, UniProt Q9BUL8)
- STRN4 (Striatin-4, UniProt Q9NRL3)
- FGFR1OP2 (FGFR1 oncogene partner 2, UniProt Q9NVK5)
- STK26 (Serine/threonine-protein kinase 26, UniProt Q9P289)
- CTTNBP2NL (CTTNBP2 N-terminal-like protein, UniProt Q9P2B4)
- STRIP2 (Striatin-interacting protein 2, UniProt Q9ULQ0)
- TRAF3IP3 (TRAF3-interacting JNK-activating modulator, UniProt Q9Y228)
- MOB4 (MOB-like protein phocein, UniProt Q9Y3A3)
- STK24 (Serine/threonine-protein kinase 24, UniProt Q9Y6E0)

hu.MAP: huMAP3_07644.1
Evidence: machine learning method evidence used in automatic assertion (ECO:0008004)